Organism: Beta vulgaris subsp. vulgaris
Source: MapMan bin assignment (MapMan store resource 534)

Genes assigned to this bin (1):
- bv6_132250_whfy

MapMan bin: Lipid metabolism > glycerolipid metabolism > phosphatidylcholine biosynthesis > CTP:phosphorylcholine cytidylyltransferase
Identifier: 5.2.5.3
Parent bin: Lipid metabolism > glycerolipid metabolism > phosphatidylcholine biosynthesis
